A KEGG organism pathway
Organism: Cutibacterium equinum (Prokaryotes > Bacteria > Actinomycetota > Cutibacterium)
Genes are placed on KEGG's reference pathway by orthology. The organism may not use every step.

## Reactions
  5-Oxopentanoate <=> Glutarate. 5-Oxopentanoate + NAD+ + H2O <=> Glutarate + NADH + H+ (R02401, EC 1.2.1.20). Catalysed by succinate-semialdehyde dehydrogenase / glutarate-semialdehyde dehydrogenase: O6R08_00240.
  Enzyme N6-(dihydrolipoyl)lysine => Enzyme N6-(lipoyl)lysine. Enzyme N6-(dihydrolipoyl)lysine + NAD+ <=> Enzyme N6-(lipoyl)lysine + NADH + H+ (R07618, EC 1.8.1.4). Catalysed by dihydrolipoyl dehydrogenase: lpdA (O6R08_05500).
  (2R,5S)-2,5-Diaminohexanoate <=> 2-Amino-5-oxohexanoate. (2R,5S)-2,5-Diaminohexanoate + H2O + NAD+ <=> 2-Amino-5-oxohexanoate + Ammonia + NADH + H+ (R04687, EC 1.4.1.12). Catalysed by 2,4-diaminopentanoate dehydrogenase: ord (O6R08_10890).
  (2R,5S)-2,5-Diaminohexanoate <=> 2-Amino-5-oxohexanoate. (2R,5S)-2,5-Diaminohexanoate + H2O + NADP+ <=> 2-Amino-5-oxohexanoate + Ammonia + NADPH + H+ (R04688, EC 1.4.1.12). Catalysed by 2,4-diaminopentanoate dehydrogenase: ord.

Name of this pathway: Lysine degradation - Cutibacterium equinum
KEGG pathway cequ00310
Class: Metabolism > Amino acid metabolism
